Organism: Agrococcus pavilionensis RW1. Proteins placed by automatic annotation (unreviewed entries).

Member: phosphoenolpyruvate carboxykinase (GTP) (EC 4.1.1.32). Genes: pckG (L332_04190, U1LMS8)
  oxaloacetate + GTP = phosphoenolpyruvate + GDP + CO2 [RHEA:10388]
Member: fructose-bisphosphatase (EC 3.1.3.11). Genes: glpX (L332_03915, U1LMM3)
  beta-D-fructose 1,6-bisphosphate + H2O = beta-D-fructose 6-phosphate + phosphate [RHEA:11064]
Member: triose-phosphate isomerase (EC 5.3.1.1). Genes: tpiA (L332_13805, U1LSJ2)
  D-glyceraldehyde 3-phosphate = dihydroxyacetone phosphate [RHEA:18585]

Pathway: gluconeogenesis (carbohydrate biosynthesis) in Agrococcus pavilionensis RW1.
